AMP biosynthesis via salvage pathway in Pedobacter steynii

Class: Purine metabolism. Proteins placed by automatic annotation (unreviewed entries).

Sub-pathway: AMP from ADP
Step 1 of 1: adenylate kinase (EC 2.7.4.3). Genes: adk (BFS30_09870, A0A1D7QFK8), adk (SAMN05421820_10688, A0A1G9YFT4)
  AMP + ATP = 2 ADP [RHEA:12973]

Sub-pathway: AMP from adenine
Step 1 of 1: adenine phosphoribosyltransferase (EC 2.4.2.7). Genes: apt (BFS30_13665, A0A1D7QHJ1), apt (SAMN05421820_1133, A0A1H0I1Q5)
  AMP + diphosphate = 5-phospho-alpha-D-ribose 1-diphosphate + adenine [RHEA:16609]
